kaempferol triglucoside biosynthesis

Organism: Zea mays B73
Source: MaizeGDB_E2P2_B73 E2P2 pathway table (computationally predicted pathway/genome database)

Steps:
1. UDP-α-D-glucose + kaempferol => kaempferol-3-glucoside + UDP + H+ (EC 2.4.1.91; RXN1F-461)
   enzyme: flavonol 3-O-glucosyltransferase, encoded by Zm00001eb057740, Zm00001eb057790, Zm00001eb068370, Zm00001eb076850, Zm00001eb098300, Zm00001eb098940, Zm00001eb098950, Zm00001eb199260, Zm00001eb214570, Zm00001eb244710, Zm00001eb245850, Zm00001eb245860, Zm00001eb248110, Zm00001eb259640, Zm00001eb310200, Zm00001eb386060, Zm00001eb386070, Zm00001eb386120, Zm00001eb432320, Zm00001eb432740
2. UDP-α-D-glucose + kaempferol-3-glucoside => H+ + kaempferol 3-O-β-D-glucosyl-(1->2)-glucoside + UDP (EC 2.4.1.239; RXN-8289)
   no enzyme is linked to this step in the database
3. UDP-α-D-glucose + kaempferol 3-O-β-D-glucosyl-(1->2)-glucoside => kaempferol 3-O-β-D-glucosyl-(1->2)-glucosyl-(1->2)-β-D-glucoside + UDP (EC 2.4.1.240; RXN-8290)
   no enzyme is linked to this step in the database
4. (E)-4-coumaroyl-CoA + kaempferol 3-O-β-D-glucosyl-(1->2)-glucosyl-(1->2)-β-D-glucoside => kaempferol 3-O-[6-(4-coumaroyl)-β-D-glucosyl-(1->2)-glucosyl-(1->2)-β-D-glucoside + coenzyme A (EC 2.3.1.173; RXN-8291)
   no enzyme is linked to this step in the database

Genes (20): Zm00001eb057740, Zm00001eb057790, Zm00001eb068370, Zm00001eb076850, Zm00001eb098300, Zm00001eb098940, Zm00001eb098950, Zm00001eb199260, Zm00001eb214570, Zm00001eb244710, Zm00001eb245850, Zm00001eb245860, Zm00001eb248110, Zm00001eb259640, Zm00001eb310200, Zm00001eb386060, Zm00001eb386070, Zm00001eb386120, Zm00001eb432320, Zm00001eb432740

Identifier: PWY-5348
Pathway class: Flavonol Biosynthesis; Glycosylation
Linked pathways: kaempferol -> flavonol biosynthesis
Expected taxonomic range: Fabaceae
Expected taxonomic range: Fabaceae
References: PMID 16665658, 16663526, 160697, 6462109, 145116

Summary (from the reference record of this pathway):
General background: The major flavonoids found in pea (Pisum sativum) are glucosylated and acylated flavonols. Kaempferol and quercetin appear mainly as 3-triglucoside and their p-coumaric acid ester and have been identified in different tissues indicating that each organ in pea seedlings develops his own specific flavonoid pattern. It appears that light influences the formation of the various flavonols, kaempferol dominating in the absence of light and both kaempferol and quercetin derivates formed under light conditions. Although the physiological function of those flavonol glycosides in pea is not exhaustively investigated it could be demonstrated that the compounds are somehow associated with chlorophyll content, specific leaf mass, photosynthetic rate and stomatal frequency [PMID 16665658] [PMID 16663526]. About the pathway: Time course experiments indicated that the formation of the flavonol 3-triglucosides involves three different glucosyltransferases sequentially adding glucose to the flavonol aglycones [PMID 160697]. It has been demonstrated that each glucosylation step is carried out by a similar yet different flavonol glucosyltransferase distinguished by substrate specificity and physico-chemical and kinetic properties [PMID 6462109]. Only flavonol 3-glucoside accumulates in vivo whereas the intermediates, i.e. flavonol mono- and diglucosides have been verified in in vitro experiments [PMID 160697]. It has been suggested that the different Km values of the involved glucosyltransferases are responsible for this phenomena since the rate-limiting step is located at the beginning of the pathway. The subsequent enzymes efficiently convert the intermediates to the flavonol 3-triglucoside not allowing to pile up the intermediate mono- and diglucosides [PMID 6462109]. The final enzyme activity catalyzing the acylation of flavonol 3-triglucoside has been observed in crude enzyme extracts of pea seedlings [PMID 145116]. The final product (this pathway), i.e. kaempferol 3-O-[6-(4-coumaroyl)-β-D-glucosyl-(1->2)-glucosyl-(1->2)-β-D-glucoside constitutes one of the most abundant flavonoids characterized in Pisum sativum.
